Nitrogen metabolism in Saprospira grandis str Lewin
Subsystem of EMBL GEMs Saprospira grandis str Lewin, a genome-scale metabolic model of Saprospira grandis str Lewin. It holds 6 reactions and 4 genes.
The model file names no subsystems; reactions are grouped by the subsystem or pathway that their identifiers have in BiGG, VMH, KEGG or MetaCyc, so a group may be only a fragment of its pathway.

reaction | equation | compartment | EC | gene rule | PMID
Carbamate kinase | ATP + CO2 + Ammonium ⇌ ADP + Carbamoyl phosphate + 2 H+ | cytosol | 2.7.2.2 | - | -
GLYCL 2 | CO2 + 5,10-Methylenetetrahydrofolate + NADH + Ammonium → Glycine + NAD+ + 5,6,7,8-Tetrahydrofolate | cytosol | 2.1.2.10 | WP_014373265.1 | -
Carboxylic acid dissociation | CO2 + H2O ⇌ Carbonic acid | cytosol | - | WP_015691669.1 or WP_015691770.1 | -
Nitric oxide dioxygenase | NADH + 2 Nitric oxide + 2 O2 → H+ + NAD+ + 2 Nitrate | cytosol | 1.14.12.17 | WP_015692462.1 | -
Nitric oxide dioxygenase | NADPH + 2 Nitric oxide + 2 O2 → H+ + NADP+ + 2 Nitrate | cytosol | 1.14.12.17 | WP_015692462.1 | -
Nitrite Reductase (Ubiquinole-8, periplasm) | 3 Ubiquinol-8 [cytosol] + 2 H+ [periplasm] + Nitrite [periplasm] → 3 Ubiquinone-8 [cytosol] + 2 H2O [periplasm] + Ammonium [periplasm] | several | - | - | -

Genes: WP_014373265.1, WP_015691669.1, WP_015691770.1, WP_015692462.1